# Chromatin organisation > post-translational histone modification > histone lysine methylation > JmjC group histone demethylase activities > histone demethylase (PKDM9)

Organism: Triticum aestivum
Source: MapMan bin assignment (PLAZA 5.0)

Genes assigned to this bin (9):
- LOC123098803 (lysine-specific demethylase SE14-like)
- LOC123062980 (lysine-specific demethylase JMJ705)
- LOC123071861 (lysine-specific demethylase JMJ705)
- TraesCS4A03G1026500
- LOC123110916 (lysine-specific demethylase JMJ705)
- LOC123080176 (lysine-specific demethylase JMJ705)
- LOC123093530 (lysine-specific demethylase SE14)
- LOC123120022 (lysine-specific demethylase JMJ705)
- LOC123102786 (lysine-specific demethylase JMJ705)

Identifier: 12.3.3.8.6
Parent bin: Chromatin organisation > post-translational histone modification > histone lysine methylation > JmjC group histone demethylase activities
